Penicillin and cephalosporin biosynthesis - Streptomyces cyaneogriseus
KEGG pathway scw00311
Organism: Streptomyces cyaneogriseus (Prokaryotes > Bacteria > Actinomycetota > Streptomyces)
Derived from the reference map by orthology, which does not show that the pathway is active here.
Class: Metabolism > Biosynthesis of other secondary metabolites

Penicillins (Penams) and cephalosporins (cephems) are beta-lactam antibiotics containing 6-aminopenicillanate (6-APA) and 7-aminocephalosporanate (7-ACA) nuclei, respectively. 6-APA and 7-ACA are key intermediates for a variety of semisynthetic penicillin and cephalosporin derivatives. Penicillins are produced only by fungi, while cephalosporins (including cephamycins) are produced by fungi and bacteria. Both antibiotics are synthesized from L-2-aminoadipate, L-cysteine and L-valine through a common pathway. It starts with the condensation of these three amino acids by the non-ribosomal peptide synthetase to form the tripeptide delta-(L-2-aminoadipyl)-L-cysteinyl-D-valine (ACV). The linear ACV tripeptide is then converted to bicyclic isopenicillin N by isopenicillin N synthase, in which the beta-lactam ring is formed. Isopenicillin N is the branch point of penicillin and cephalosporin pathways.

Reactions:
* Cephalosporin C => Deacetylcephalosporin C. Cephalosporin C + H2O <=> Deacetylcephalosporin C + Acetate (R03062, EC 3.1.1.41). Catalysed by cephalosporin-C deacetylase: TU94_02745.
* Cephalosporin C => (7R)-7-(5-Carboxy-5-oxopentanoyl)aminocephalosporinate. Cephalosporin C + H2O + Oxygen <=> (7R)-7-(5-Carboxy-5-oxopentanoyl)aminocephalosporinate + Ammonia + Hydrogen peroxide (R07400, EC 1.4.3.3). Catalysed by D-amino-acid oxidase: TU94_28925.
* Penicillin => 6-Aminopenicillanate. Penicillin + H2O <=> Carboxylate + 6-Aminopenicillanate (R02170, EC 3.5.1.11). Catalysed by penicillin G amidase: TU94_13980, TU94_17230.
